Calvin-Benson-Bassham cycle in Penicillium steckii
Subsystem of Psteckii (Penicillium-GEMs), a genome-scale metabolic model of Penicillium steckii. It holds 8 reactions and 5 genes.
The model file names no subsystems; reactions are grouped by the subsystem or pathway that their identifiers have in BiGG, VMH, KEGG or MetaCyc, so a group may be only a fragment of its pathway.

- D-erythrose 4-phosphate + glycerone phosphate <=> D-sedoheptulose-1,7-bisphosphate in the CCO-CYTOSOL. no name ENZRXN-13736, encoded by PENSP13T00000002468.
- NADPH + 1,3-bisphospho-D-glycerate + H+ => D-glyceraldehyde 3-phosphate + NADP+ + phosphate in the CCO-CYTOSOL. no name ENZRXN-19349, encoded by PENSP13T00000003420.
- D-sedoheptulose 7-phosphate + D-glyceraldehyde 3-phosphate <=> D-ribose 5-phosphate + D-xylulose 5-phosphate in the CCO-CYTOSOL. no name ENZRXN-168, encoded by PENSP13T00000010071.
- D-ribose 5-phosphate <=> D-ribulose 5-phosphate in the CCO-CYTOSOL. no name ENZRXN-185, encoded by PENSP13T00000000668.
- D-ribulose 5-phosphate <=> D-xylulose 5-phosphate in the CCO-CYTOSOL. no name RIBULP3EPIM-ENZRXN, encoded by PENSP13T00000003919.
- D-erythrose 4-phosphate + D-xylulose 5-phosphate <=> D-glyceraldehyde 3-phosphate + beta-D-fructofuranose 6-phosphate in the CCO-CYTOSOL. no name ENZRXN-167, encoded by PENSP13T00000010071.
- ATP + D-ribulose 5-phosphate => H+ + ADP + D-ribulose-1,5-bisphosphate in the CCO-CYTOSOL. no name ENZRXN-13719, no gene assigned.
- D-ribulose-1,5-bisphosphate + H2O + CO2 => 2 H+ + 2 3-phospho-D-glycerate in the CCO-CYTOSOL. no name ENZRXN-122, no gene assigned.